Pathway: Lysine degradation - Enterococcus durans
KEGG pathway edu00310
Organism: Enterococcus durans (Prokaryotes > Bacteria > Bacilli > Enterococcus)
Genes are placed on KEGG's reference pathway by orthology. The organism may not use every step.
Only part of this genome's gene assignments is listed here.
Class: Metabolism > Amino acid metabolism

## Reactions
  5-Oxopentanoate <=> Glutarate. 5-Oxopentanoate + NAD+ + H2O <=> Glutarate + NADH + H+ (R02401, EC 1.2.1.20). Catalysed by succinate-semialdehyde dehydrogenase / glutarate-semialdehyde dehydrogenase: gabD (LIU_02910).
  Enzyme N6-(dihydrolipoyl)lysine => Enzyme N6-(lipoyl)lysine. Enzyme N6-(dihydrolipoyl)lysine + NAD+ <=> Enzyme N6-(lipoyl)lysine + NADH + H+ (R07618, EC 1.8.1.4). Catalysed by dihydrolipoyl dehydrogenase: LIU_07070.
  D-Lysine <=> 6-Amino-2-oxohexanoate. D-Lysine + 2-Oxo acid <=> 6-Amino-2-oxohexanoate + D-Amino acid (R02851, EC 2.6.1.21). Catalysed by D-alanine transaminase: LIU_07270.
